Acetoin degradation in Lentzea tibetensis

Class: Ketone degradation. Proteins placed by automatic annotation (unreviewed entries).

Other members. Genes: FKR81_25615 (A0A563EPI4)
